EMBL GEMs Demequina salsinemoris NBRC 105323: Methylglyoxal Metabolism
Organism: Demequina salsinemoris NBRC 105323
4 reactions and 7 genes.
The model file names no subsystems; reactions are grouped by the subsystem or pathway that their identifiers have in BiGG, VMH, KEGG or MetaCyc, so a group may be only a fragment of its pathway.

- H+ + D-Lactaldehyde + Nicotinamide adenine dinucleotide - reduced ⇌ (R)-Propane-1,2-diol + Nicotinamide adenine dinucleotide in the cytosol. Lacaldehyde reductase (R-propane-1,2-diol forming) (EC 1.1.1.77), encoded by WP_062202166.1.
- Dihydroxyacetone phosphate → Methylglyoxal + Phosphate in the cytosol. Methylglyoxal synthase (EC 4.2.3.3), encoded by WP_062202399.1 or WP_062205577.1 (can also be spontaneous).
- H+ + Methylglyoxal + Nicotinamide adenine dinucleotide phosphate - reduced → Acetol + Nicotinamide adenine dinucleotide phosphate in the cytosol. Aldose reductase (methylglyoxal) (EC 1.1.1.-), encoded by WP_062200249.1 or WP_062202749.1 or WP_062205061.1.
- H+ + Methylglyoxal + Nicotinamide adenine dinucleotide phosphate - reduced → L-Lactaldehyde + Nicotinamide adenine dinucleotide phosphate in the cytosol. L-Lactaldehyde:NADP+ 1-oxidoreductase (EC 1.2.1.49), encoded by WP_062204513.1.

Genes: WP_062200249.1, WP_062202749.1, WP_062205061.1, WP_062204513.1, WP_062202166.1, WP_062202399.1, WP_062205577.1